IRS activation

Organism: Danio rerio
Source: Reactome R-DRE-74713

Inferred computationally, by protein orthology, from the curated human pathway; names of forms and residue numbers follow that pathway's proteins.

Part of: Insulin receptor signalling cascade

Steps in order:

1. Binding of IRS to insulin receptor
Reaction: IRS1,2 [cytosol] + Insulin:p-6Y-Insulin receptor [plasma membrane] -> IRS:Insulin:p-6Y-Insulin receptor [plasma membrane]
Inhibited by: GRB10:INSR [plasma membrane]
Where:
  IRS1,2 = any of irs2b, IRS1
  Insulin:p-6Y-Insulin receptor = complex of Insulin, p-6Y-insulin receptor
  Insulin = complex of 4xHC-INS(90-110), 2xHC-INS(25-54)
  4xHC-INS(90-110): with L-cystine (cross-link) at 95, L-cystine (cross-link) at 109, L-cystine (cross-link) at 96
  2xHC-INS(25-54): with L-cystine (cross-link) at 31, L-cystine (cross-link) at 43
  p-6Y-insulin receptor = complex of 2 INSR(28-758) (insrb), 2 p-6Y-INSR(763-1382) (insrb)
  p-6Y-INSR(763-1382) (insrb): with O4'-phospho-L-tyrosine at 999, O4'-phospho-L-tyrosine at 1185, O4'-phospho-L-tyrosine at 1189, O4'-phospho-L-tyrosine at 1190, O4'-phospho-L-tyrosine at 1355, O4'-phospho-L-tyrosine at 1361
  IRS:Insulin:p-6Y-Insulin receptor = complex of IRS1,2, Insulin:p-6Y-Insulin receptor
  GRB10:INSR = complex of grb10a, Insulin:p-6Y-Insulin receptor
PMID: 15316008, 3166375, 9609109
Follows, from another pathway: Autophosphorylation of insulin receptor (in Signaling by Insulin receptor)
Next: step 2

2. Phosphorylation of IRS
Reaction: IRS:Insulin:p-6Y-Insulin receptor [plasma membrane] + ATP [cytosol] -> p-Y-IRS:Insulin:p-6Y-Insulin receptor [plasma membrane] + ADP [cytosol]
Enzyme or catalyst: IRS:Insulin:p-6Y-Insulin receptor [plasma membrane], transmembrane receptor protein tyrosine kinase activity (EC 2.7.10.1)
Where:
  p-Y-IRS:Insulin:p-6Y-Insulin receptor = complex of p-Y-IRS1,p-Y-IRS2, Insulin:p-6Y-Insulin receptor
  p-Y-IRS1,p-Y-IRS2 = any of phospho-irs1, phospho-irs2b
  phospho-irs1: with O4'-phospho-L-tyrosine
  phospho-irs2b: with O4'-phospho-L-tyrosine
PMID: 16814735
Next: step 3

3. Dissociation of IRS-P from insulin receptor
Reaction: p-Y-IRS:Insulin:p-6Y-Insulin receptor [plasma membrane] -> p-Y-IRS1,p-Y-IRS2 [cytosol] + Insulin:p-6Y-Insulin receptor [plasma membrane]
PMID: 15069075, 11063744
Leads on, in another pathway, to: p-Y-IRS1,p-Y-IRS2 bind PI3K (in IRS-mediated signalling); GRB2-1:SOS1 binds p-IRS1,p-IRS2 (in SOS-mediated signalling)

Genes (5): grb10a, ins, insrb, irs1, irs2b